MapMan bin: Lipid metabolism > glycerolipid biosynthesis > phosphatidylethanolamine > extramitochondrial phosphatidylserine decarboxylation pathway
Species: Hordeum vulgare
Database: MapMan bin assignment (PLAZA 5.0)
Identifier: 5.2.4.2
Parent bin: Lipid metabolism > glycerolipid biosynthesis > phosphatidylethanolamine
Child terms with annotated genes: Lipid metabolism > glycerolipid biosynthesis > phosphatidylethanolamine > extramitochondrial phosphatidylserine decarboxylation pathway > phosphatidylserine decarboxylase (1)

Lipid metabolism > glycerolipid biosynthesis > phosphatidylethanolamine > extramitochondrial phosphatidylserine decarboxylation pathway > phosphatidylserine decarboxylase (1):
Horvu_MOREX_3H01G676600
